# Protein modification > phosphorylation > protein kinase (TTK)

Organism: Glycine max
Source: MapMan bin assignment (PLAZA 5.0)

Genes assigned to this bin (4):
- LOC100788990 (serine/threonine-protein kinase MPS1)
- LOC100780144 (serine/threonine-protein kinase MPS1)
- LOC100795003 (serine/threonine-protein kinase MPS1)
- LOC100816674 (serine/threonine-protein kinase MPS1)

Identifier: 18.4.16
Parent bin: Protein modification > phosphorylation
